Acetyl-CoA biosynthesis in Carboxydothermus islandicus

Class: Metabolic intermediate biosynthesis. Proteins placed by automatic annotation (unreviewed entries).

Sub-pathway: acetyl-CoA from acetate
Step 1 of 2: acetate kinase (EC 2.7.2.1). Genes: ackA (ciss_09320, A0A1L8D1H7)
  acetate + ATP = acetyl phosphate + ADP [RHEA:11352]
